A KEGG organism pathway
Organism: Metarhizium robertsii (Eukaryotes > Fungi > Ascomycetes > Sordariomycetes)
Genes are placed on KEGG's reference pathway by orthology. The organism may not use every step.

## Genes
- MAA_00336: DNA-dependent RNA polymerase II beta subunit [K03010; EC 2.7.7.6]
- MAA_00658: DNA-directed RNA polymerase II largest subunit [K03006; EC 2.7.7.6]
- MAA_01802: hypothetical protein [K03011]
- MAA_07862: DNA-directed RNA polymerase II subunit RPB11 [K03008]
- MAA_03940: polymerase (RNA) II (DNA directed) polypeptide [K03012]
- MAA_07225: RNA polymerase Rpb7-like domain-containing protein [K03015]
- MAA_07111: DNA-directed RNA polymerase, M/15kDa subunit [K03017]
- MAA_01879: DNA-dependent RNA polymerase II beta subunit [K03021; EC 2.7.7.6]
- MAA_08222: DNA-directed RNA polymerase II largest subunit [K03018; EC 2.7.7.6]
- MAA_10417: DNA-directed RNA polymerase III [K03018; EC 2.7.7.6]
- MAA_05803: hypothetical protein [K03020]
- MAA_04331: hypothetical protein [K03027]
- MAA_01868: RNA polymerase III Rpc82, [K03023]

The pathway described above: RNA polymerase - Metarhizium robertsii
KEGG pathway maj03020
Class: Genetic Information Processing > Transcription
